A KEGG organism pathway
Organism: Ensifer adhaerens OV14 (Prokaryotes > Bacteria > Alphaproteobacteria > Ensifer)
Projected from a reference pathway through KEGG orthologs, so not all of it need apply to this organism.

## Reaction sequence 1
(1) Benzoate => (1R,6S)-1,6-Dihydroxycyclohexa-2,4-diene-1-carboxylate. Benzoate + NADH + H+ + Oxygen <=> (1R,6S)-1,6-Dihydroxycyclohexa-2,4-diene-1-carboxylate + NAD+ (R05621, EC 1.14.12.10). Catalysed by benzoate/toluate 1,2-dioxygenase subunit alpha: OV14_a1477; benzoate/toluate 1,2-dioxygenase reductase component: OV14_a1475.
(2) (1R,6S)-1,6-Dihydroxycyclohexa-2,4-diene-1-carboxylate => Catechol. (1R,6S)-1,6-Dihydroxycyclohexa-2,4-diene-1-carboxylate + NAD+ <=> Catechol + NADH + CO2 + H+ (R00813, EC 1.3.1.25). Catalysed by dihydroxycyclohexadiene carboxylate dehydrogenase: fabG2 (OV14_a1474).
(3) New starting compound: Toluate => cis-1,2-Dihydroxy-4-methylcyclohexa-3,5-diene-1-carboxylate. Toluate + Oxygen + NADH + H+ <=> cis-1,2-Dihydroxy-4-methylcyclohexa-3,5-diene-1-carboxylate + NAD+ (R05290, EC 1.14.12.-). Catalysed by benzoate/toluate 1,2-dioxygenase subunit alpha: OV14_a1477; benzoate/toluate 1,2-dioxygenase reductase component: OV14_a1475.
(4) cis-1,2-Dihydroxy-4-methylcyclohexa-3,5-diene-1-carboxylate => 4-Methylcatechol. cis-1,2-Dihydroxy-4-methylcyclohexa-3,5-diene-1-carboxylate + NAD+ <=> 4-Methylcatechol + CO2 + NADH + H+ (R05292, EC 1.3.1.67). Catalysed by dihydroxycyclohexadiene carboxylate dehydrogenase: fabG2.
(5) New starting compound: o-Toluate => 1,2-Dihydroxy-6-methylcyclohexa-3,5-dienecarboxylate. o-Toluate + Oxygen + NADH + H+ <=> 1,2-Dihydroxy-6-methylcyclohexa-3,5-dienecarboxylate + NAD+ (R05428, EC 1.14.12.-). Catalysed by benzoate/toluate 1,2-dioxygenase subunit alpha: OV14_a1477; benzoate/toluate 1,2-dioxygenase reductase component: OV14_a1475.
(6) 1,2-Dihydroxy-6-methylcyclohexa-3,5-dienecarboxylate => 2,3-Dihydroxytoluene. 1,2-Dihydroxy-6-methylcyclohexa-3,5-dienecarboxylate + NAD+ <=> 2,3-Dihydroxytoluene + NADH + CO2 + H+ (R05314, EC 1.3.1.68). Catalysed by dihydroxycyclohexadiene carboxylate dehydrogenase: fabG2.
(7) New starting compound: m-Methylbenzoate => 1,6-Dihydroxy-5-methylcyclohexa-2,4-dienecarboxylate. m-Methylbenzoate + NADH + Oxygen + H+ <=> 1,6-Dihydroxy-5-methylcyclohexa-2,4-dienecarboxylate + NAD+ (R05665, EC 1.14.12.-). Catalysed by benzoate/toluate 1,2-dioxygenase subunit alpha: OV14_a1477; benzoate/toluate 1,2-dioxygenase reductase component: OV14_a1475.
(8) 1,6-Dihydroxy-5-methylcyclohexa-2,4-dienecarboxylate => 2,3-Dihydroxytoluene. 1,6-Dihydroxy-5-methylcyclohexa-2,4-dienecarboxylate + NAD+ <=> 2,3-Dihydroxytoluene + CO2 + NADH + H+ (R05309, EC 1.3.1.-). Catalysed by dihydroxycyclohexadiene carboxylate dehydrogenase: fabG2.

## Further reactions
- 4-Methylcatechol => 2-Hydroxy-5-methyl-cis,cis-muconic semialdehyde. 4-Methylcatechol + Oxygen <=> 2-Hydroxy-5-methyl-cis,cis-muconic semialdehyde (R05295, EC 1.13.11.2). Catalysed by catechol 2,3-dioxygenase: OV14_1997.
- 2-Hydroxy-5-methyl-cis,cis-muconate <=> 2-Oxo-5-methyl-cis-muconate (R05389, EC 5.3.2.6). Catalysed by 4-oxalocrotonate tautomerase: OV14_a0911.
- Toluate => cis-1,2-Dihydroxy-4-methylcyclohexa-3,5-diene-1-carboxylate. Toluate + Oxygen + NADPH + H+ <=> cis-1,2-Dihydroxy-4-methylcyclohexa-3,5-diene-1-carboxylate + NADP+ (R05291, EC 1.14.12.-). Catalysed by benzoate/toluate 1,2-dioxygenase subunit alpha: OV14_a1477; benzoate/toluate 1,2-dioxygenase reductase component: OV14_a1475.
- cis-1,2-Dihydroxy-4-methylcyclohexa-3,5-diene-1-carboxylate => 4-Methylcatechol. cis-1,2-Dihydroxy-4-methylcyclohexa-3,5-diene-1-carboxylate + NADP+ <=> 4-Methylcatechol + CO2 + NADPH + H+ (R05293, EC 1.3.1.67). Catalysed by dihydroxycyclohexadiene carboxylate dehydrogenase: fabG2.
- 2,3-Dihydroxytoluene => 2-Hydroxy-6-keto-2,4-heptadienoate. 2,3-Dihydroxytoluene + Oxygen <=> 2-Hydroxy-6-keto-2,4-heptadienoate (R04089, EC 1.13.11.2). Catalysed by catechol 2,3-dioxygenase: OV14_1997.

Name of this pathway: Xylene degradation - Ensifer adhaerens OV14
KEGG pathway ead00622
Class: Metabolism > Xenobiotics biodegradation and metabolism
